5-phospho-alpha-D-ribose 1-diphosphate biosynthesis in Sphingomonas changbaiensis NBRC 104936

Class: Metabolic intermediate biosynthesis. Proteins placed by automatic annotation (unreviewed entries).

Sub-pathway: 5-phospho-alpha-D-ribose 1-diphosphate from D-ribose 5-phosphate (route I)
Step 1 of 1: ribose-phosphate diphosphokinase (EC 2.7.6.1). Genes: prsA (SCH01S_50_00080, A0A0E9MT87)
  D-ribose 5-phosphate + ATP = 5-phospho-alpha-D-ribose 1-diphosphate + AMP + H(+) [RHEA:15609]
